Organism: Manihot esculenta. PlantSEED functional roles with their genes and reactions; genes were assigned by protein similarity to curated Arabidopsis enzymes.

Transketolase (EC 2.2.1.1)
  genes: cassava4.1_002307m, cassava4.1_026131m
  Glyceraldehyde3-phosphate + beta-D-Fructose 6-phosphate <=> D-Xylulose5-phosphate + D-Erythrose4-phosphate
  Glyceraldehyde3-phosphate + Sedoheptulose7-phosphate <=> ribose-5-phosphate + D-Xylulose5-phosphate
Ribose-phosphate pyrophosphokinase (EC 2.7.6.1)
  genes: cassava4.1_010914m, cassava4.1_011783m, cassava4.1_025022m
  ATP + ribose-5-phosphate <=> AMP + H+ + PRPP
Gluconokinase (EC 2.7.1.12)
  genes: cassava4.1_021180m
  ATP + GLCN <=> ADP + H+ + 6-Phospho-D-gluconate
6-phosphogluconate dehydrogenase, decarboxylating (EC 1.1.1.44)
  genes: cassava4.1_006514m, cassava4.1_011191m, cassava4.1_006442m, cassava4.1_006241m
  NADP + 6-Phospho-D-gluconate <=> NADPH + CO2 + D-Ribulose5-phosphate
  NAD + 6-Phospho-D-gluconate <=> NADH + CO2 + D-Ribulose5-phosphate
Ribulose-phosphate 3-epimerase (EC 5.1.3.1)
  genes: cassava4.1_015561m, cassava4.1_015573m, cassava4.1_013479m
  D-Ribulose5-phosphate <=> D-Xylulose5-phosphate
Transaldolase (EC 2.2.1.2)
  genes: cassava4.1_022796m, cassava4.1_007758m, cassava4.1_007756m
  Glyceraldehyde3-phosphate + Sedoheptulose7-phosphate <=> D-Erythrose4-phosphate + beta-D-Fructose 6-phosphate
Glucose-6-phosphate 1-dehydrogenase (EC 1.1.1.49)
  genes: cassava4.1_004004m, cassava4.1_003997m, cassava4.1_004097m, cassava4.1_005721m, cassava4.1_005690m, cassava4.1_003566m
  NADP + beta-D-Glucose 6-phosphate <=> NADPH + H+ + 6-phospho-D-glucono-1-5-lactone
6-phosphogluconolactonase (EC 3.1.1.31), eukaryotic type
  genes: cassava4.1_011868m, cassava4.1_014232m, cassava4.1_014028m, cassava4.1_013994m
  H2O + 6-phospho-D-glucono-1-5-lactone => H+ + 6-Phospho-D-gluconate
Ribose 5-phosphate isomerase A (EC 5.3.1.6)
  genes: cassava4.1_014064m, cassava4.1_013820m, cassava4.1_027961m, cassava4.1_013281m, cassava4.1_014596m
  ribose-5-phosphate <=> D-Ribulose5-phosphate
Ribokinase (EC 2.7.1.12)
  genes: cassava4.1_025703m, cassava4.1_018514m
  ATP + beta-D-Ribofuranose <=> ADP + H+ + ribose-5-phosphate

PlantSEED subsystem: Pentose phosphate pathway.
Class: Central Carbon
MetaCyc pathways covered: pentose phosphate pathway (non-oxidative branch); pentose phosphate pathway (oxidative branch) I